NAD(+) biosynthesis in Mesorhizobium hungaricum

Class: Cofactor biosynthesis. Proteins placed by automatic annotation (unreviewed entries).

Sub-pathway: iminoaspartate from L-aspartate (oxidase route)
Step 1 of 1: L-aspartate oxidase (EC 1.4.3.16). Genes: QV13_10020 (A0A1C2DYV4), QV13_07060 (A0A1C2E326)
  L-aspartate + O2 = iminosuccinate + H2O2 [RHEA:25876]

Sub-pathway: nicotinate D-ribonucleotide from nicotinate
Step 1 of 1: nicotinate phosphoribosyltransferase (EC 6.3.4.21). Genes: pncB (QV13_24780, A0A1C2DDH1)
  5-phospho-alpha-D-ribose 1-diphosphate + nicotinate + ATP + H2O = nicotinate beta-D-ribonucleotide + ADP + phosphate + diphosphate [RHEA:36163]

Sub-pathway: quinolinate from L-kynurenine
Step 2 of 3: kynureninase (EC 3.7.1.3). Genes: QV13_10775 (A0A1C2DVD2)
  L-kynurenine + H2O = anthranilate + L-alanine + H(+) [RHEA:16813]
  3-hydroxy-L-kynurenine + H2O = 3-hydroxyanthranilate + L-alanine + H(+) [RHEA:25143]

Sub-pathway: quinolinate from iminoaspartate
Step 1 of 1: quinolinate synthase (EC 2.5.1.72). Genes: nadA (QV13_10015, A0A1C2DYT7), nadA (QV13_07055, A0A1C2E3C6)
  iminosuccinate + dihydroxyacetone phosphate = quinolinate + phosphate + 2 H2O + H(+) [RHEA:25888]

Sub-pathway: nicotinate D-ribonucleotide from quinolinate
Step 1 of 1: nicotinate-nucleotide diphosphorylase (carboxylating) (EC 2.4.2.19). Genes: QV13_10025 (A0A1C2DYT2), QV13_07065 (A0A1C2E3L0)
  nicotinate beta-D-ribonucleotide + CO2 + diphosphate = quinolinate + 5-phospho-alpha-D-ribose 1-diphosphate + 2 H(+) [RHEA:12733]

Sub-pathway: deamido-NAD(+) from nicotinate D-ribonucleotide
Step 1 of 1: nicotinate-nucleotide adenylyltransferase (EC 2.7.7.18). Genes: nadD (QV13_27985, A0A1C2DGC9)
  nicotinate beta-D-ribonucleotide + ATP + H(+) = deamido-NAD(+) + diphosphate [RHEA:22860]

Sub-pathway: NAD(+) from deamido-NAD(+) (L-Gln route)
Step 1 of 1: NAD(+) synthase (glutamine-hydrolyzing) (EC 6.3.5.1). Genes: nadE (QV13_23370, A0A1C2DCR7), nadE (QV13_12960, A0A1C2DSP6)
  deamido-NAD(+) + L-glutamine + ATP + H2O = L-glutamate + AMP + diphosphate + NAD(+) + H(+) [RHEA:24384]

Sub-pathway: NAD(+) from deamido-NAD(+) (ammonia route)
Step 1 of 1: NAD(+) synthase (EC 6.3.1.5). Genes: nadE (QV13_05530, A0A1C2E511)
  deamido-NAD(+) + NH4(+) + ATP = AMP + diphosphate + NAD(+) + H(+) [RHEA:21188]
